Organism: Marchantia polymorpha subsp. ruderalis. Proteins placed by automatic annotation (unreviewed entries).

Member: glutamate synthase (NADH) (EC 1.4.1.14). Genes: AXG93_1200s1710 (A0A176WJU4)
  2 L-glutamate + NAD(+) = L-glutamine + 2-oxoglutarate + NADH + H(+) [RHEA:13753]
Other members. Genes: AXG93_3217s1470 (A0A176VWF3)

Pathway: nitrogen metabolism (energy metabolism) in Marchantia polymorpha subsp. ruderalis.
